Heme O biosynthesis in Streptomyces broussonetiae

Class: Porphyrin-containing compound metabolism. Proteins placed by automatic annotation (unreviewed entries).

Sub-pathway: heme O from protoheme
Step 1 of 1: heme o synthase (EC 2.5.1.141). Genes: ctaB (GQF42_12485, A0A6I6NGX7)
  heme b + (2E,6E)-farnesyl diphosphate + H2O = Fe(II)-heme o + diphosphate [RHEA:28070]
